RNA processing > pre-mRNA splicing > U2-type-intron-specific major spliceosome > U1 small nuclear ribonucleoprotein particle (snRNP) > protein factor (U1C)
Erigeron canadensis, MapMan bin assignment (PLAZA 5.0)

Identifier: 16.2.1.1.3
Parent bin: RNA processing > pre-mRNA splicing > U2-type-intron-specific major spliceosome > U1 small nuclear ribonucleoprotein particle (snRNP)

Genes assigned to this bin (2):
- ECA247G2101
- ECA248G2178
